# Protein biosynthesis > translation initiation > mRNA loading > mRNA unwinding factor (eIF4A)

Organism: Asparagus officinalis
Source: MapMan bin assignment (PLAZA 5.0)

Genes assigned to this bin (3):
- evm.TU.AsparagusV1_01.2362.V1.1
- evm.TU.AsparagusV1_05.2352.V1.1
- evm.TU.AsparagusV1_06.1043.V1.1

Identifier: 17.4.2.1
Parent bin: Protein biosynthesis > translation initiation > mRNA loading
